16bestgem Undaria pinnatifida: chitin biosynthesis
Organism: Undaria pinnatifida
3 reactions and 18 genes.

reaction | equation | compartment | EC | gene rule | PMID
beta-D-Glucose 6-phosphate ketol-isomerase | α-D-glucose 6-phosphate <=> β-D-fructofuranose 6-phosphate | cytosol | - | (UNPIN0170CG0110 and UNPIN0170CG0100) or (UNPIN0170CG0110) or (UNPIN0134CG0120) or (UNPIN0140CG0010) or (UNPIN0170CG0110 and UNPIN0170CG0100 and UNPIN0134CG0120) or (UNPIN0767CG0040) or (UNPIN0170CG0100) | -
phosphoglucomutase | α-D-glucopyranose 1-phosphate <=> D-glucopyranose 6-phosphate | cytosol | - | (UNPIN0584CG0030) or (UNPIN0354CG0180) or (UNPIN0421CG0040) or (UNPIN2665CG0030) or (UNPIN0767CG0040) or (UNPIN0032CG0370) or (UNPIN0407CG0020) | -
UDP-N-acetyl-D-glucosamine:chitin | UDP-N-acetyl-α-D-glucosamine + chitin => UDP + chitin | cytosol | - | (UNPIN0328CG0090) or (UNPIN0121CG0080) or (UNPIN0107CG0060) or (UNPIN0107CG0070 and UNPIN0107CG0060) or (UNPIN0042CG0360) or (UNPIN0379CG0060) or (UNPIN0100CG0090) | -

Genes: UNPIN0328CG0090, UNPIN0121CG0080, UNPIN0107CG0060, UNPIN0107CG0070, UNPIN0042CG0360, UNPIN0379CG0060, UNPIN0100CG0090, UNPIN0170CG0110, UNPIN0170CG0100, UNPIN0134CG0120, UNPIN0140CG0010, UNPIN0767CG0040, UNPIN0584CG0030, UNPIN0354CG0180, UNPIN0421CG0040, UNPIN2665CG0030, UNPIN0032CG0370, UNPIN0407CG0020